Organism: Actinomadura madurae. Proteins placed by automatic annotation (unreviewed entries).

Other members. Genes: SAMN04489713_102256 (A0A1I4ZM17), SAMN04489713_115225 (A0A1I5RSE5), SAMN04489713_13167 (A0A1I5YDQ6)

Pathway: phytoene biosynthesis (carotenoid biosynthesis) in Actinomadura madurae.
